Organism: Homo sapiens

Components:
KIR2DS5 (Killer cell immunoglobulin-like receptor 2DS5, UniProt Q14953)
KIR3DL3 (Killer cell immunoglobulin-like receptor 3DL3, UniProt Q8N743)

hu.MAP: huMAP3_04905.1
Evidence: machine learning method evidence used in automatic assertion (ECO:0008004)

Complex: Predicted complex KIR2DS5-KIR3DL3
Complex Portal accession: CPX-20458